# Protein biosynthesis > ribosome biogenesis > small ribosomal subunit (SSU) > SSU processome > pre-40S ribosomal subunit nuclear assembly > UtpA module > assembly factor (UTP4/PCN)

Organism: Fragaria vesca
Source: MapMan bin assignment (PLAZA 5.0)

Genes assigned to this bin (1):
- FvH4_2g32880

Identifier: 17.1.3.2.1.2.1
Parent bin: Protein biosynthesis > ribosome biogenesis > small ribosomal subunit (SSU) > SSU processome > pre-40S ribosomal subunit nuclear assembly > UtpA module
